D-Amino acid metabolism - Thalassospira xiamenensis
KEGG pathway txi00470
Organism: Thalassospira xiamenensis (Prokaryotes > Bacteria > Alphaproteobacteria > Thalassospira)
Genes are placed on KEGG's reference pathway by orthology. The organism may not use every step.
Class: Metabolism > Metabolism of other amino acids

Hydroxyproline degradation, trans-4-hydroxy-L-proline => 2-oxoglutarate (module M00948, partly present):
Step 1: Hydroxyproline <=> cis-4-Hydroxy-D-proline (R03296, EC 5.1.1.8). Catalysed by 4-hydroxyproline epimerase: TH3_13285.
Step 2: cis-4-Hydroxy-D-proline => 1-Pyrroline-4-hydroxy-2-carboxylate. Reaction R11428. No gene is listed for this step.
Step 3: 1-Pyrroline-4-hydroxy-2-carboxylate => 2,5-Dioxopentanoate. 1-Pyrroline-4-hydroxy-2-carboxylate + H2O <=> 2,5-Dioxopentanoate + Ammonia (R02280, EC 3.5.4.22). Catalysed by 1-pyrroline-4-hydroxy-2-carboxylate deaminase: TH3_13295.
Step 4: 2,5-Dioxopentanoate => 2-Oxoglutarate. 2,5-Dioxopentanoate + NADP+ + H2O <=> 2-Oxoglutarate + NADPH + H+ (R00264, EC 1.2.1.26). Catalysed by 2,5-dioxopentanoate dehydrogenase: TH3_19410, TH3_13700.

Further reactions:
* D-Arginine => 5-Guanidino-2-oxopentanoate. D-Arginine + Acceptor + H2O <=> 5-Guanidino-2-oxopentanoate + Ammonia + Reduced acceptor (R11018, EC 1.4.99.6). Catalysed by D-arginine dehydrogenase: TH3_10910.
* D-Ornithine <=> 5-Amino-2-oxopentanoic acid. D-Ornithine + 2-Oxo acid <=> 5-Amino-2-oxopentanoic acid + D-Amino acid (R02459, EC 2.6.1.21). Catalysed by D-alanine transaminase: TH3_04990.
* D-Arginine <=> 5-Guanidino-2-oxopentanoate. D-Arginine + 2-Oxo acid <=> 5-Guanidino-2-oxopentanoate + D-Amino acid (R02924, EC 2.6.1.21). Catalysed by D-alanine transaminase: TH3_04990.
* L-Alanine <=> D-Alanine (R00401, EC 5.1.1.1). Catalysed by alanine racemase: TH3_12335.
* D-Alanine <=> Pyruvate. D-Alanine + 2-Oxoglutarate <=> Pyruvate + D-Glutamate (R01148, EC 2.6.1.21). Catalysed by D-alanine transaminase: TH3_04990.
* D-Alanine => D-Alanyl-D-alanine. ATP + 2 D-Alanine <=> ADP + Orthophosphate + D-Alanyl-D-alanine (R01150, EC 6.3.2.4). Catalysed by D-alanine-D-alanine ligase: TH3_15835, TH3_14260.
* D-Alanine <=> Pyruvate. D-Amino acid + Pyruvate <=> 2-Oxo acid + D-Alanine (R01344, EC 2.6.1.21). Catalysed by D-alanine transaminase: TH3_04990.
* D-Glutamine => D-Glutamate. D-Glutamine + H2O <=> D-Glutamate + Ammonia (R01579, EC 3.5.1.2). Catalysed by glutaminase: TH3_07775; phosphoribosylformylglycinamidine synthase subunit PurQ / glutaminase: TH3_15075.
* D-Glutamate => UDP-N-acetylmuramoyl-L-alanyl-D-glutamate. ATP + UDP-N-acetylmuramoyl-L-alanine + D-Glutamate <=> ADP + Orthophosphate + UDP-N-acetylmuramoyl-L-alanyl-D-glutamate (R02783, EC 6.3.2.9). Catalysed by UDP-N-acetylmuramoylalanine--D-glutamate ligase: murD (TH3_15785).
* D-Glutamate => N-Acetyl-D-glutamate. D-Glutamate + Acetyl-CoA <=> N-Acetyl-D-glutamate + CoA (R13096, EC 2.3.1.-). Catalysed by D-glutamate N-acetyltransferase: TH3_07340.
* N-Acetyl-D-glutamate <=> N-Acetyl-L-glutamate (R13097, EC 5.1.1.25). Catalysed by L-Ala-D/L-Glu epimerase / N-acetyl-D-glutamate racemase: TH3_07345.
* D-Phenylalanine => Phenylpyruvate. D-Phenylalanine + H2O + Quinone <=> Phenylpyruvate + Ammonia + Hydroquinone (R01374, EC 1.4.5.1). Catalysed by D-amino-acid dehydrogenase: TH3_10680.
* D-Phenylalanine <=> Phenylpyruvate. D-Phenylalanine + 2-Oxoglutarate <=> Phenylpyruvate + D-Glutamate (R01582, EC 2.6.1.21). Catalysed by D-alanine transaminase: TH3_04990.
* L-Proline <=> D-Proline (R01255, EC 5.1.1.4). Catalysed by proline racemase: TH3_13275.
* LL-2,6-Diaminoheptanedioate <=> meso-2,6-Diaminoheptanedioate (R02735, EC 5.1.1.7). Catalysed by diaminopimelate epimerase: dapF (TH3_01770).
* meso-2,6-Diaminoheptanedioate => L-Lysine. meso-2,6-Diaminoheptanedioate <=> L-Lysine + CO2 (R00451, EC 4.1.1.20). Catalysed by diaminopimelate decarboxylase: TH3_17700.
* D-Lysine => 6-Amino-2-oxohexanoate. D-Lysine + 2-Oxo acid <=> 6-Amino-2-oxohexanoate + D-Amino acid (R02851, EC 2.6.1.21). Catalysed by D-alanine transaminase: TH3_04990.
